N-acetylmuramate degradation in Loigolactobacillus rennini DSM 20253

Class: Amino-sugar metabolism. Proteins placed by automatic annotation (unreviewed entries).

Member: N-acetylmuramic acid 6-phosphate etherase (EC 4.2.1.126). Genes: murQ (FC24_GL001726, A0A0R2DGQ5)
  N-acetyl-D-muramate 6-phosphate + H2O = N-acetyl-D-glucosamine 6-phosphate + (R)-lactate [RHEA:26410]
